# Valine, leucine and isoleucine biosynthesis - Pandoraea sp. NE5
KEGG pathway pann00290
Organism: Pandoraea sp. NE5 (Prokaryotes > Bacteria > Betaproteobacteria > Pandoraea)
The steps and any description are KEGG's general ones. This genome's genes are matched to them by orthology.
Class: Metabolism > Amino acid metabolism

Valine/isoleucine biosynthesis, pyruvate => valine / 2-oxobutanoate => isoleucine (module M00019, complete in this genome)
1) Pyruvate => (S)-2-Acetolactate. (S)-2-Acetolactate + CO2 <=> 2 Pyruvate (R00226, EC 2.2.1.6). Catalysed by acetolactate synthase I/II/III large subunit: PanNE5_03800, ilvI (PanNE5_32510), PanNE5_35010; acetolactate synthase I/III small subunit: ilvH (PanNE5_32520).
2) (S)-2-Acetolactate <=> 3-Hydroxy-3-methyl-2-oxobutanoic acid (R05071, EC 1.1.1.86). Catalysed by ketol-acid reductoisomerase: ilvC (PanNE5_32530).
3) 3-Hydroxy-3-methyl-2-oxobutanoic acid <=> (R)-2,3-Dihydroxy-3-methylbutanoate. (R)-2,3-Dihydroxy-3-methylbutanoate + NADP+ <=> 3-Hydroxy-3-methyl-2-oxobutanoic acid + NADPH + H+ (R04440, EC 1.1.1.86). Catalysed by ketol-acid reductoisomerase: ilvC.
- Alternative to steps 2-3: (S)-2-Acetolactate => (R)-2,3-Dihydroxy-3-methylbutanoate. (R)-2,3-Dihydroxy-3-methylbutanoate + NADP+ <=> (S)-2-Acetolactate + NADPH + H+ (R04439, EC 1.1.1.86). Catalysed by ketol-acid reductoisomerase: ilvC.
4) (R)-2,3-Dihydroxy-3-methylbutanoate => 3-Methyl-2-oxobutanoic acid. (R)-2,3-Dihydroxy-3-methylbutanoate <=> 3-Methyl-2-oxobutanoic acid + H2O (R04441, EC 4.2.1.9). Catalysed by dihydroxy-acid dehydratase: ilvD1 (PanNE5_02710), ilvD (PanNE5_02720).
5) 3-Methyl-2-oxobutanoic acid => L-Valine. L-Valine + 2-Oxoglutarate <=> 3-Methyl-2-oxobutanoic acid + L-Glutamate (R01214, EC 2.6.1.42). Catalysed by branched-chain amino acid aminotransferase: ilvE (PanNE5_07800).
6) New starting compound: 2-Oxobutanoate => (S)-2-Aceto-2-hydroxybutanoate. Pyruvate + 2-Oxobutanoate <=> (S)-2-Aceto-2-hydroxybutanoate + CO2 (R08648, EC 2.2.1.6). Catalysed by acetolactate synthase I/II/III large subunit: PanNE5_03800, ilvI, PanNE5_35010; acetolactate synthase I/III small subunit: ilvH.
7) (S)-2-Aceto-2-hydroxybutanoate <=> (R)-3-Hydroxy-3-methyl-2-oxopentanoate (R05069, EC 1.1.1.86). Catalysed by ketol-acid reductoisomerase: ilvC.
8) (R)-3-Hydroxy-3-methyl-2-oxopentanoate <=> (R)-2,3-Dihydroxy-3-methylpentanoate. (R)-2,3-Dihydroxy-3-methylpentanoate + NADP+ <=> (R)-3-Hydroxy-3-methyl-2-oxopentanoate + NADPH + H+ (R05068, EC 1.1.1.86). Catalysed by ketol-acid reductoisomerase: ilvC.
9) (R)-2,3-Dihydroxy-3-methylpentanoate => (S)-3-Methyl-2-oxopentanoic acid. (R)-2,3-Dihydroxy-3-methylpentanoate <=> (S)-3-Methyl-2-oxopentanoic acid + H2O (R05070, EC 4.2.1.9). Catalysed by dihydroxy-acid dehydratase: ilvD1, ilvD.
10) (S)-3-Methyl-2-oxopentanoic acid => L-Isoleucine. L-Isoleucine + 2-Oxoglutarate <=> (S)-3-Methyl-2-oxopentanoic acid + L-Glutamate (R02199, EC 2.6.1.42). Catalysed by branched-chain amino acid aminotransferase: ilvE.

Leucine biosynthesis, 2-oxoisovalerate => 2-oxoisocaproate (module M00432, complete in this genome)
1) 3-Methyl-2-oxobutanoic acid + Acetyl-CoA => alpha-Isopropylmalate. alpha-Isopropylmalate + CoA <=> Acetyl-CoA + 3-Methyl-2-oxobutanoic acid + H2O (R01213, EC 2.3.3.13). Catalysed by 2-isopropylmalate synthase: leuA_1 (PanNE5_07280), leuA_2 (PanNE5_32570).
2) alpha-Isopropylmalate <=> (2R,3S)-3-Isopropylmalate. alpha-Isopropylmalate <=> 2-Isopropylmaleate + H2O (R03968, EC 4.2.1.33). Catalysed by 3-isopropylmalate/(R)-2-methylmalate dehydratase large subunit: leuC (PanNE5_41820), PanNE5_43300; 3-isopropylmalate/(R)-2-methylmalate dehydratase small subunit: leuD (PanNE5_41800). Then: (2R,3S)-3-Isopropylmalate <=> 2-Isopropylmaleate + H2O (R04001, EC 4.2.1.33). Catalysed by 3-isopropylmalate/(R)-2-methylmalate dehydratase large subunit: leuC, PanNE5_43300; 3-isopropylmalate/(R)-2-methylmalate dehydratase small subunit: leuD.
3) (2R,3S)-3-Isopropylmalate => 4-Methyl-2-oxopentanoate. (2R,3S)-3-Isopropylmalate + NAD+ <=> (2S)-2-Isopropyl-3-oxosuccinate + NADH + H+ (R04426, EC 1.1.1.85). Catalysed by 3-isopropylmalate dehydrogenase: leuB (PanNE5_41790). Then: 4-Methyl-2-oxopentanoate + CO2 <=> (2S)-2-Isopropyl-3-oxosuccinate (R01652). Non-enzymatic.

Isoleucine biosynthesis, pyruvate => 2-oxobutanoate (module M00535, partly present)
1) Pyruvate => (R)-2-Methylmalate. Reaction R07399. No gene is listed for this step.
2) (R)-2-Methylmalate => 2-Methylmaleate. (R)-2-Methylmalate <=> 2-Methylmaleate + H2O (R03896, EC 4.2.1.35). Catalysed by 3-isopropylmalate/(R)-2-methylmalate dehydratase large subunit: leuC, PanNE5_43300; 3-isopropylmalate/(R)-2-methylmalate dehydratase small subunit: leuD.
3) 2-Methylmaleate => D-erythro-3-Methylmalate. 2-Methylmaleate + H2O <=> D-erythro-3-Methylmalate (R03898, EC 4.2.1.35). Catalysed by 3-isopropylmalate/(R)-2-methylmalate dehydratase large subunit: leuC, PanNE5_43300; 3-isopropylmalate/(R)-2-methylmalate dehydratase small subunit: leuD.
4) D-erythro-3-Methylmalate => 2-Oxobutanoate. 2-Oxobutanoate + CO2 + NADH + H+ <=> D-erythro-3-Methylmalate + NAD+ (R00994, EC 1.1.1.85). Catalysed by 3-isopropylmalate dehydrogenase: leuB.

Further reactions
- L-Threonine => 2-Oxobutanoate. L-Threonine <=> 2-Oxobutanoate + Ammonia (R00996, EC 4.3.1.19). Catalysed by threonine dehydratase: ilvA (PanNE5_06220), PanNE5_33870.
- 3-Methyl-2-oxobutanoic acid <=> L-Valine. L-Valine + Pyruvate <=> 3-Methyl-2-oxobutanoic acid + L-Alanine (R01215, EC 2.6.1.66). Catalysed by alanine-synthesizing transaminase: PanNE5_39570.
- L-Leucine <=> 4-Methyl-2-oxopentanoate. L-Leucine + 2-Oxoglutarate <=> 4-Methyl-2-oxopentanoate + L-Glutamate (R01090, EC 2.6.1.42). Catalysed by branched-chain amino acid aminotransferase: ilvE.

Modules complete in this genome
- Valine/isoleucine biosynthesis, pyruvate => valine / 2-oxobutanoate => isoleucine (M00019)
- Isoleucine biosynthesis, threonine => 2-oxobutanoate => isoleucine (M00570)
- Leucine biosynthesis, 2-oxoisovalerate => 2-oxoisocaproate (M00432)
